Organism: Solanum lycopersicum
Source: MapMan bin assignment (PLAZA 5.0)

Genes assigned to this bin (1):
- LOC101055519 (Hop-interacting protein THI032)

MapMan bin: Amino acid metabolism > biosynthesis > aspartate family > asparagine > asparagine aminotransaminase
Identifier: 4.1.2.1.3
Parent bin: Amino acid metabolism > biosynthesis > aspartate family > asparagine
